MapMan bin: Solute transport > carrier-mediated transport > OPT family > iron chelator transporter (YSL)
Species: Spirodela polyrhiza
Database: MapMan bin assignment (MapMan store resource 545)
Identifier: 24.2.10.1
Parent bin: Solute transport > carrier-mediated transport > OPT family

Genes assigned to this bin (4):
- spipo13g0024000
- spipo1g0047100
- spipo17g0015100
- spipo16g0009700
